One subsystem of Gut microbiome atlas model msp_0873, a genome-scale metabolic model of Olsenella sp. Marseille-P2300 (metagenomic species pangenome msp_0873): 5 reactions.
The model file names no subsystems; reactions are grouped by the subsystem or pathway that their identifiers have in BiGG, VMH, KEGG or MetaCyc, so a group may be only a fragment of its pathway.

reaction | equation | compartment | EC | gene rule | PMID
Taurocholate amidohydrolase | H2O + Taurocholate <=> Taurine + Cholate | cytosol | 3.5.1.24 | - | -
chenodeoxycholoyltaurine amidohydrolase | H2O + Taurochenodeoxycholate <=> Taurine + Chenodiol | cytosol | 3.5.1.24, 3.5.1.74 | - | -
Glycochenodeoxycholate amidohydrolase | H2O + Glycochenodeoxycholate <=> Glycine + Chenodiol | cytosol | 3.5.1.24 | - | -
Glycocholate amidohydrolase | H2O + Glycocholate <=> Glycine + Cholate | cytosol | 3.5.1.24 | - | -
3alpha,7alpha-dihydroxy-5beta-cholestanate,NADPH:oxygenoxidoreductase (26-hydroxylating) | NADPH + O2 + H+ + 3alpha,7alpha-Dihydroxy-5beta-cholestan-26-al <=> H2O + NADP + 3alpha,7alpha-Dihydroxy-5beta-cholestanate | cytosol | 1.14.13.15 | - | -

Subsystem: Primary bile acid biosynthesis